Organism: Digitaria exilis
Source: MapMan bin assignment (PLAZA 5.0)

Genes assigned to this bin (2):
- Dexi3B01G0026030
- Dexi3A01G0025360

MapMan bin: Lipid metabolism > galactolipid and sulfolipid biosynthesis > UDP-sulfoquinovose synthase
Identifier: 5.3.6
Parent bin: Lipid metabolism > galactolipid and sulfolipid biosynthesis
